Gut microbiome atlas model msp_0492, a genome-scale metabolic model of unclassified Clostridiales 6 (metagenomic species pangenome msp_0492): subsystems with one or two reactions
The model file names no subsystems; reactions are grouped by the subsystem or pathway that their identifiers have in BiGG, VMH, KEGG or MetaCyc, so a group may be only a fragment of its pathway.

(aminomethyl)phosphonate degradation
- H2O + PPi -> 2 Phosphate + 2 H+ in the cytosol. Pyrophosphate phosphohydrolase (EC 3.6.1.1), no gene assigned.

superoxide radicals degradation
- 2 O2- -> O2 + H2O2 in the cytosol. Superoxide:superoxide oxidoreductase (EC 1.15.1.1), no gene assigned.

Carbon fixation pathways in prokaryotes
- Acetyl-CoA + Oxaloacetate -> (3S)-Citryl-CoA in the cytosol. (3S)-Citryl-CoA oxaloacetate-lyase (EC 4.1.3.34), no gene assigned.

Synthesis and degradation of ketone bodies
- HMG-CoA <-> Acetyl-CoA + Acetoacetate in the cytosol. (S)-3-Hydroxy-3-methylglutaryl-CoA acetoacetate-lyase (EC 4.1.3.4), no gene assigned.
- Succinyl-CoA + Acetoacetate <-> Succinate + Acetoacetyl-CoA in the cytosol. Succinyl-CoA:3-oxo-acid CoA-transferase (EC 2.8.3.5), no gene assigned.

S-methyl-5-thio-alpha-D-ribose 1-phosphate degradation II
- MTTL + O-Acetyl-L-homoserine -> Acetate + L-Methionine + H+ in the cytosol. O-Acetyl-L-homoserine acetate-lyase (adding methanethiol) (EC 2.5.1.49, 4.2.99.10), no gene assigned.

Phosphonate and phosphinate metabolism
- Phosphoenolpyruvate -> H+ + 3-Phosphonopyruvate in the cytosol. Phosphoenolpyruvate 2,3-phosphonomutase (EC 5.4.2.9), no gene assigned.
- Pyruvate + Ciliatine <-> L-Alanine + Phosphonoacetaldehyde in the cytosol. (2-Aminoethyl)phosphonate:pyruvate aminotransferase (EC 2.6.1.37), no gene assigned.

beta-Alanine metabolism
- H2O + NAD + 3-Aminopropanal -> NADH + 2 H+ + beta-Alanine in the cytosol. beta-Aminopropion aldehyde:NAD+ oxidoreductase (EC 1.2.1.3), no gene assigned.
- 2-Oxoglutarate + beta-Alanine <-> L-Glutamate + 3-Oxopropanoate in the cytosol. 3-Aminopropanoate:2-oxoglutarate aminotransferase (EC 2.6.1.19, 2.6.1.55), no gene assigned.

glycerol degradation V
- Phosphoenolpyruvate + Glycerone -> Pyruvate + Glycerone-phosphate in the cytosol. Phosphoenolpyruvate:glycerone phosphotransferase (EC 2.7.1.121), no gene assigned.

Biotin metabolism
- PPi + Biotinyl-5-AMP -> ATP + H+ + BIOT in the cytosol. Biotin:CoA ligase (AMP-forming) (EC 6.2.1.11, 6.3.4.9, 6.3.4.10, 6.3.4.11, 6.3.4.15), no gene assigned.
- Biotinyl-5-AMP + Apo-[carboxylase] -> AMP + Holo-[carboxylase] in the cytosol. Biotinyl-5'-AMP:apo-[carboxylase] ligase (AMP-forming) (EC 6.3.4.9, 6.3.4.10, 6.3.4.11, 6.3.4.15), no gene assigned.

Fatty acid elongation
- CoA + 3-Oxohexanoyl-CoA -> Acetyl-CoA + Butyryl-CoA in the cytosol. Acetyl-CoA:acetyl-CoA C-acetyltransferase (EC 2.3.1.9, 2.3.1.16), no gene assigned.

Toluene degradation
- H2O + NAD + p-Hydroxybenzaldehyde -> NADH + 2 H+ + 4-Hydroxybenzoate in the cytosol. 4-hydroxybenzaldehyde:NAD+ oxidoreductase (EC 1.2.1.28, 1.2.1.64, 1.2.1.67), no gene assigned.

succinoglycan biosynthesis
- UDP-galactose + Undecaprenylphosphate <-> UMP + alpha-D-Galactosyl-diphosphoundecaprenol in the cytosol. UDP galactose:undecaprenyl-phosphate galactose phosphotransferase (EC 2.7.8.6), no gene assigned.

Folate biosynthesis
- L-Glutamine + Chorismate -> L-Glutamate + ADC in the cytosol. chorismate:L-glutamine aminotransferase (EC 2.6.1.85), no gene assigned.
- 3 H2O + 7,8-Dihydroneopterin 3'-triphosphate -> 3 Phosphate + 3 H+ + Dihydroneopterin in the cytosol. 2-Amino-4-hydroxy-6-(erythro-1,2,3-trihydroxypropyl) (EC 3.1.3.1), no gene assigned.

sedoheptulose bisphosphate bypass
- ATP + Sedoheptulose7-phosphate -> ADP + Sedoheptulose 1,7-bisphosphate in the cytosol. ATP:Sedoheptulose 7-phosphate 1-phosphotransferase (EC 2.7.1.11), no gene assigned.

L-lysine biosynthesis I
- Pyruvate + L-Aspartate4-semialdehyde -> 2 H2O + H+ + Dihydrodipicolinate in the cytosol. L-Aspartate-4-semialdehyde hydro-lyase (adding pyruvate and (EC 4.2.1.52), no gene assigned.

C5-Branched dibasic acid metabolism
- Succinyl-CoA + Itaconate <-> Succinate + Itaconyl-CoA in the cytosol. Succinyl-CoA:citramalate CoA-transferase (EC 2.8.3.7), no gene assigned.

Tyrosine metabolism
- ATP + CoA + H+ + 4-Hydroxyphenylacetate -> PPi + AMP + 4-Hydroxyphenylacetyl-CoA in the cytosol. 4-Hydroxyphenylacetate:CoA ligase (AMP-forming) (EC 6.2.1.30, 6.2.1.-), no gene assigned.
- NADH + H+ + 3,4-Dihydroxymandelaldehyde -> NAD + 3,4-Dihydroxyphenylethyleneglycol in the cytosol. 3,4-Dihydroxyphenylethyleneglycol:NAD+ oxidoreductase (EC 1.1.1.1), no gene assigned.

Lipopolysaccharide biosynthesis
- CTP + KDO -> PPi + CMP-KDO in the cytosol. CTP:3-deoxy-D-manno-octulosonate cytidylyltransferase (EC 2.7.7.38), no gene assigned.
- H2O + D-Glycero-D-manno-heptose1-7-bisphosphate -> Phosphate + H+ + D-Glycero-D-manno-heptose1-phosphate in the cytosol. D-glycero-D-manno-heptose 1,7-bisphosphate phosphatase (EC 3.1.-.-), no gene assigned.

superpathway of seleno-compound metabolism
- O-Acetyl-L-serine + Selenide <-> Acetate + H+ + Selenocysteine in the cytosol. O3-Acetyl-L-serine acetate-lyase (adding hydrogen sulfide) (EC 2.5.1.47), no gene assigned.

arachidonate metabolites biosynthesis
- H2O + Leukotriene C4 <-> L-Glutamate + LTD4 in the cytosol. (5-Glutamyl)-peptide:amino-acid 5-glutamyltransferase (EC 2.3.2.2), no gene assigned.

Atrazine degradation
- Ethylamine + N-Isopropylammelide -> H2O + H+ + Hydroxyatrazine in the cytosol. 4-(Ethylamino)-2-hydroxy-6-(isopropylamino)-1,3,5-triazine (EC 3.5.99.3), no gene assigned.
- H2O + 2-Chloro-4-hydroxy-6-amino-1,3,5-triazine <-> H+ + Cl- + Ammelide in the cytosol. 4-(ethylamino)-2-hydroxy-6-(isopropylamino)-1,3,5-triazine (EC 3.5.99.3), no gene assigned.

poly(ribitol phosphate) wall teichoic acid biosynthesis I (B. subtilis)
- UDP-N-acetyl-D-mannosamine + Undecaprenyl diphospho N-acetyl-glucosamine <-> UDP + N-Acetyl-beta-D-mannosaminyl-1,4-N-acetyl-D- glucosaminyldiphosphoundecaprenol in the cytosol. UDP-N-acetyl-D-mannosamine:N-acetyl-beta-D- (EC 2.4.1.187), no gene assigned.

acetyl-CoA fermentation to butanoate II
- NADPH + H+ + Acetoacetyl-CoA -> NADP + 3-Hydroxybutanoyl-CoA in the cytosol. (S)-3-Hydroxybutanoyl-CoA:NADP+ oxidoreductase (EC 1.1.1.157), no gene assigned.

Limonene and pinene degradation
- H2O + NAD + Perillaldehyde -> NADH + 2 H+ + Perillic acid in the cytosol. Aldehyde:NAD+ oxidoreductase (EC 1.2.1.3), no gene assigned.

Biosynthesis of ansamycins
- ribose-5-phosphate + Aminofructose 6-phosphate -> Sedoheptulose7-phosphate + Iminoerythrose 4-phosphate in the cytosol. sedoheptulose-7-phosphate:D-glyceraldehyde-3-phosphate (EC 2.2.1.1), no gene assigned.

Biosynthesis of vancomycin group antibiotics
- FMN + (S)-4-Hydroxymandelate -> FMNH2 + 4-Hydroxybenzoylformate in the cytosol. rxn04482, no gene assigned.

Naphthalene degradation
- NADH + H+ + 1-Naphthaldehyde -> NAD + 1-Naphthalenemethanol in the cytosol. alcohol:NAD+ oxidoreductase (EC 1.1.1.1), no gene assigned.
- NADH + H+ + 2-Naphthaldehyde -> NAD + (2-Naphthyl)methanol in the cytosol. alcohol:NAD+ oxidoreductase (EC 1.1.1.1), no gene assigned.

Metabolism of xenobiotics by cytochrome P450
- NADP + 1,2-Dihydronaphthalene-1,2-diol -> NADPH + H+ + 1,2-Naphthalenediol in the cytosol. 1,2-Dihydronaphthalene-1,2-diol dehydrogenase (EC 1.3.1.20), no gene assigned.

adenosylcobalamin biosynthesis II (aerobic)
- S-Adenosyl-homocysteine + H+ + Precorrin 2 -> S-Adenosyl-L-methionine + Precorrin 1 in the cytosol. S-adenosyl-L-methionine:precorrin-1 C-methyltransferase (EC 2.1.1.107), no gene assigned.
- S-Adenosyl-homocysteine + H+ + Precorrin 1 -> S-Adenosyl-L-methionine + UroporphyrinogenIII in the cytosol. S-adenosyl-L-methionine:uroporphyrinogen-III C-methyltransferase (EC 2.1.1.107), no gene assigned.

glycine betaine biosynthesis IV (from glycine)
- S-Adenosyl-L-methionine + Sarcosine -> S-Adenosyl-homocysteine + H+ + Dimethylglycine in the cytosol. S-adenosyl-L-methionine:sarcosine N-methyltransferase (EC 2.1.1.156, 2.1.1.157), no gene assigned.
- S-Adenosyl-homocysteine + H+ + BET -> S-Adenosyl-L-methionine + Dimethylglycine in the cytosol. S-adenosyl-L-methionine:N,N-dimethylglycine N-methyltransferase (EC 2.1.1.157), no gene assigned.

long-chain fatty acid activation
- ATP + CoA + H+ + Myristic acid -> PPi + AMP + Myristoyl-CoA in the cytosol. fatty-acid--CoA ligase (tetradecanoate) (EC 6.2.1.3), no gene assigned.

N-Glycan biosynthesis
- GDP-mannose + Dolichyl phosphate <-> GDP + Dolichyl phosphate D-mannose in the cytosol. GDPmannose:dolichyl-phosphate O-beta-D-mannosyltransferase (EC 2.4.1.83), no gene assigned.

Ether lipid metabolism
- Acyl-CoA + 1-Alkyl-sn-glycero-3-phosphate -> CoA + 2-Acyl-1-alkyl-sn-glycero-3-phosphate in the cytosol. Acetyl-CoA:1-alkyl-sn-glycero-3-phosphate 2-O-acetyltransferase (EC 2.3.1.51), no gene assigned.

Glycosphingolipid biosynthesis - ganglio series
- H2O + GM2 -> N-Acetyl-D-chondrosamine + GM3 in the cytosol. N-Acetyl-D-galactosaminyl-(N-acetylneuraminyl)-D-galactosyl-D- (EC 3.2.1.52), no gene assigned.

Penicillin and cephalosporin biosynthesis
- H2O + Penam -> H+ + Penicilloic acid in the cytosol. Penicillin hydrolase (EC 3.5.2.6), no gene assigned.

UREA CYCLE
- 2 ATP + NH3 + H2CO3 -> 2 ADP + Phosphate + H+ + Carbamoylphosphate in the cytosol. rxn07456 (EC 6.3.5.5), no gene assigned.

vancomycin resistance I
- H2O + Ala-Ala <-> 2 D-Alanine in the cytosol. D-Ala-D-Ala dipeptidase (EC 3.4.13.22, 3.4.17.14), no gene assigned.

Biosynthesis of unsaturated fatty acids
- NADPH + H+ + 3-Oxostearoyl-CoA -> NADP + 3-Hydroxystearoyl-CoA in the cytosol. rxn07573 (EC 1.1.1.-), no gene assigned.

Lipoic acid metabolism
- ATP + H+ + Lipoate <-> PPi + Lipoyl-AMP in the cytosol. ATP:lipoate adenylyltransferase (EC 2.7.7.63), no gene assigned.
- Lipoyl-AMP + Apoprotein -> AMP + H+ + Protein N6-(lipoyl)lysine in the cytosol. rxn07585 (EC 2.7.7.63), no gene assigned.

alpha-Linolenic acid metabolism
- ATP + CoA + H+ + OPC-8:0 -> PPi + AMP + OPC8-CoA in the cytosol. rxn07677 (EC 6.2.1.-), no gene assigned.

enterobacterial common antigen biosynthesis
- UDP-N-acetylglucosamine + Undecaprenylphosphate <-> UMP + Undecaprenyl diphospho N-acetyl-glucosamine in the cytosol. UDP-N-acetylglucosamine:undecaprenylphosphate N-acetylglucosamine -1-phosphate transferase (EC 2.7.8.33), no gene assigned.

superpathway of fatty acid biosynthesis II (plant)
- NADH + H+ + (2E)-Hexadecenoyl-[acp] -> NAD + Palmitoyl-ACP in the cytosol. enoyl-[acyl-carrier-protein] reductase (NADH) (n-C16:0) (EC 1.3.1.9), no gene assigned.
- H2O + Palmitoyl-ACP -> H+ + Palmitate + ACP in the cytosol. fatty-acyl-ACP hydrolase (EC 3.1.2.14), no gene assigned.

palmitate biosynthesis I (animals and fungi)
- NADPH + H+ + (2E)-Hexadecenoyl-[acp] -> NADP + Palmitoyl-ACP in the cytosol. enoyl-[acyl-carrier-protein] reductase (NADPH) (n-C16:0) (EC 1.3.1.10), no gene assigned.

superpathway of branched chain amino acid biosynthesis
- NADPH + H+ + 2-Aceto-2-hydroxybutanoate -> NADP + 2,3-Dihydroxy-3-methylvalerate in the cytosol. ketol-acid reductoisomerase (2-Acetolactate) (EC 1.1.1.86), no gene assigned.

spermine and spermidine degradation I
- Acetyl-CoA + Spermidine -> CoA + H+ + N1-Acetylspermidine in the cytosol. Spermidine acetyltransferase (EC 2.3.1.57), no gene assigned.

superpathway of phospholipid biosynthesis I (bacteria)
- Glycerol-3-phosphate + strcoa -> CoA + 1-octadecanoyl-sn-glycerol 3-phosphate in the cytosol. stearoyl-glycerol-3-phosphate O-acyltransferase (EC 2.3.1.15), no gene assigned.

Arachidonic acid metabolism
- Leukotriene C4 + Amino acid <-> LTD4 + 5-L-Glutamyl amino acid in the cytosol. (5-Glutamyl)-peptide:amino-acid 5-glutamyltransferase (EC 2.3.2.2), no gene assigned.

sulfide oxidation III (persulfide dioxygenase)
- H2O + O2 + S-Sulfanylglutathione -> GSH + Sulfite in the cytosol. S-sulfanylglutathione:oxygen oxidoreductase (EC 1.13.11.18), no gene assigned.

ketogluconate metabolism
- NADP + L-Sorbosonate <-> NADPH + H+ + 2,5-diketo-D-gluconate in the cytosol. 2-dehydro-L-idonate:NADP+ 5-oxidoreductase (EC 1.1.1.274), no gene assigned.

Glucosinolate biosynthesis
- L-Methionine + 2-Oxo acid <-> 4-methylthio 2-oxobutyrate + L-Amino acid in the cytosol. L-methionine:2-oxo-acid aminotransferase (EC 2.6.1.-), no gene assigned.

ATP biosynthesis
- ADP [cytosol] + Phosphate [cytosol] + 4 H+ [extracellularC] -> H2O [cytosol] + ATP [cytosol] + 3 H+ [cytosol]. ATP synthase (four protons for one ATP) (periplasm) (EC 3.6.3.14, 7.1.2.2), no gene assigned.

L-leucine degradation I
- ADP + Phosphate + Isovaleryl-CoA -> ATP + CoA + Isovaleric acid in the cytosol. 4-Methyl-2-oxopentanoate:NAD+ oxidoreductase (EC 1.2.1.25), no gene assigned.